Glycolysis / Gluconeogenesis in Psychrobacter arcticus 273 4
Subsystem of EMBL GEMs Psychrobacter arcticus 273 4, a genome-scale metabolic model of Psychrobacter arcticus 273 4. It holds 16 reactions and 19 genes.
The model file names no subsystems; reactions are grouped by the subsystem or pathway that their identifiers have in BiGG, VMH, KEGG or MetaCyc, so a group may be only a fragment of its pathway.

reaction | equation | compartment | EC | gene rule | PMID
ALCD2y: Alcohol dehydrogenase (ethanol, NADP) | Ethanol + NADP+ <-> Acetaldehyde + H+ + NADPH | cytosol | 1.1.1.1, 1.1.1.184, 1.1.1.2 | WP_011281263.1 | -
ENO: Enolase | D-Glycerate 2-phosphate <-> H2O + Phosphoenolpyruvate | cytosol | 4.2.1.11 | WP_011280900.1 | -
PYK: Pyruvate kinase | ADP + H+ + Phosphoenolpyruvate -> ATP + Pyruvate | cytosol | 2.7.1.40 | WP_049750962.1 | -
PDH: Pyruvate dehydrogenase | CoA + NAD+ + Pyruvate -> Acetyl-CoA + CO2 + NADH | cytosol | 2.3.1.12 | (WP_011279417.1 and WP_011280599.1 and WP_011280600.1) or (WP_011280048.1 and WP_011280599.1 and WP_011280600.1) | -
PPS: Phosphoenolpyruvate synthase | ATP + H2O + Pyruvate -> AMP + 2 H+ + Phosphoenolpyruvate + Phosphate | cytosol | 2.7.9.2 | WP_011280607.1 | -
FBA: Fructose-bisphosphate aldolase | D-Fructose 1,6-bisphosphate <-> Dihydroxyacetone phosphate + Glyceraldehyde 3-phosphate | cytosol | 4.1.2.13 | WP_011279398.1 or WP_011279994.1 | -
TPI: Triose-phosphate isomerase | Dihydroxyacetone phosphate <-> Glyceraldehyde 3-phosphate | cytosol | 5.3.1.1 | WP_011279378.1 | -
GAPD: Glyceraldehyde-3-phosphate dehydrogenase | Glyceraldehyde 3-phosphate + NAD+ + Phosphate <-> 3-Phospho-D-glyceroyl phosphate + H+ + NADH | cytosol | 1.2.1.59 | WP_011280770.1 or WP_041757744.1 | -
GAPDi_nadp: Glyceraldehyde-3-phosphate dehydrogenase (NAD(P)+) (phosphorylating) | 3-Phospho-D-glyceroyl phosphate + H+ + NADPH -> Glyceraldehyde 3-phosphate + NADP+ + Phosphate | cytosol | 1.2.1.59 | WP_041757744.1 | -
PGK: Phosphoglycerate kinase | 3-Phospho-D-glycerate + ATP <-> 3-Phospho-D-glyceroyl phosphate + ADP | cytosol | 2.7.2.3 | WP_011279992.1 | -
FBP: Fructose-bisphosphatase | D-Fructose 1,6-bisphosphate + H2O -> D-Fructose 6-phosphate + Phosphate | cytosol | 3.1.3.11 | WP_011279832.1 | -
G6PI3: Glucose 6 phosphate isomerase | Beta D glucose 6 phosphate <-> D-Fructose 6-phosphate | cytosol | 5.3.1.9 | - | -
PGI: Glucose-6-phosphate isomerase | D-Glucose 6-phosphate <-> D-Fructose 6-phosphate | cytosol | 5.3.1.9 | WP_011279422.1 | -
PGM: Phosphoglycerate mutase | D-Glycerate 2-phosphate <-> 3-Phospho-D-glycerate | cytosol | 5.4.2.12 | WP_011279987.1 or WP_011280683.1 | -
G6PP: Glucose-6-phosphate phosphatase | D-Glucose 6-phosphate + H2O -> D-Glucose + Phosphate | cytosol | 3.1.3.9 | WP_011281128.1 | -
HEX1: Hexokinase (D-glucose:ATP) | ATP + D-Glucose -> ADP + D-Glucose 6-phosphate + H+ | cytosol | 2.7.1.2 | - | -